Phospholipid metabolism in Pseudolactococcus reticulitermitis

Class: Lipid metabolism. Proteins placed by automatic annotation (unreviewed entries).

Member: acyl phosphate:glycerol-3-phosphate acyltransferase (EC 2.3.1.275). Genes: plsY (RsY01_1165, A0A224XD28)
  an acyl phosphate + sn-glycerol 3-phosphate = a 1-acyl-sn-glycero-3-phosphate + phosphate [RHEA:34075]
Member: phosphate acyltransferase (EC 2.3.1.274). Genes: plsX (RsY01_1583, A0A224X172)
  a fatty acyl-[ACP] + phosphate = an acyl phosphate + holo-[ACP] [RHEA:42292]
